Phospholipid metabolism in Cognatiyoonia koreensis

Class: Lipid metabolism. Proteins placed by automatic annotation (unreviewed entries).

Member: acyl phosphate:glycerol-3-phosphate acyltransferase (EC 2.3.1.275). Genes: plsY (SAMN04488515_2530, A0A1I0RE31)
  an acyl phosphate + sn-glycerol 3-phosphate = a 1-acyl-sn-glycero-3-phosphate + phosphate [RHEA:34075]
Member: phosphate acyltransferase (EC 2.3.1.274). Genes: plsX (SAMN04488515_0878, A0A1I0NZ10)
  a fatty acyl-[ACP] + phosphate = an acyl phosphate + holo-[ACP] [RHEA:42292]
